Vegetative structure development

Organism: Setaria italica
Source: Plant Reactome R-SIT-9031670; GO: developmental vegetative growth (GO:0080186)

Inferred computationally, by protein orthology, from the curated rice pathway; names of forms and residue numbers follow that pathway's proteins.

Parent pathway: Growth and developmental processes
Child pathways:
- Root structure development

Participating genes (sub-pathways included) (40): LOC101752834, LOC101753133, LOC101754371, LOC101756051, LOC101756898, LOC101757601, LOC101758084, LOC101759933, LOC101760406, LOC101760787, LOC101761352, LOC101761686, LOC101761909, LOC101762865, LOC101763022, LOC101763275, LOC101764177, LOC101764860, LOC101768419, LOC101769514, LOC101769911, LOC101770000, LOC101771288, LOC101771680, LOC101772946, LOC101774107, LOC101775140, LOC101775765, LOC101777050, LOC101777808, LOC101778025, LOC101781528, LOC101782847, LOC101785187, LOC101785276, LOC101785631, LOC101786343, SETIT_000266mg, SETIT_002102mg, SETIT_024326mg